Nucleotide interconversion in Klebsiella oxytoca CAV1374
Subsystem of AGORA2 Klebsiella oxytoca CAV1374, a genome-scale metabolic model of Klebsiella oxytoca CAV1374, version 2.01. It holds 69 reactions and 48 genes.
Reactions are grouped by the subsystem they have in other AGORA2 strains.

1. 2,3-Cyclic UMP 3-nucleotidohydrolase (23PDE2), EC 3.1.4.16
   2,3-cyclic UMP(1-) + H2O → 3-UMP(2-) + H+  (cytoplasm)
   Genes: Klebsiella_oxytoca_CAV1374__.RAST.CDS.5964
   MetaNetX MNXR34

2. 2,3-Cyclic CMP 3-nucleotidohydrolase (23PDE4), EC 3.1.4.16
   2,3-Cyclic CMP + H2O → 3-cmp + H+  (cytoplasm)
   Genes: Klebsiella_oxytoca_CAV1374__.RAST.CDS.5964
   MetaNetX MNXR35

3. 2,3-Cyclic AMP 3-nucleotidohydrolase (23PDE7), EC 3.1.4.16
   2,3-Cyclic AMP + H2O → 3-AMP(2-) + H+  (cytoplasm)
   Genes: Klebsiella_oxytoca_CAV1374__.RAST.CDS.5964
   MetaNetX MNXR36

4. 2,3-Cyclic GMP 3-nucleotidohydrolase (23PDE9), EC 3.1.4.16
   2,3-Cyclic GMP + H2O → 3-GMP + H+  (cytoplasm)
   Genes: Klebsiella_oxytoca_CAV1374__.RAST.CDS.5964
   MetaNetX MNXR37

5. Adenylate Kinase (ADK1), EC 2.7.4.3
   AMP + ATP ⇌ 2 ADP  (cytoplasm)
   Genes: Klebsiella_oxytoca_CAV1374__.RAST.CDS.5054
   Rhea 12976; KEGG R00127; MetaNetX MNXR95450

6. Adenylate Cyclase (ADNCYC), EC 4.6.1.1
   ATP → 3,5-cyclic AMP(1-) + Diphosphate  (cytoplasm)
   Genes: Klebsiella_oxytoca_CAV1374__.RAST.CDS.1116 or Klebsiella_oxytoca_CAV1374__.RAST.CDS.163 or Klebsiella_oxytoca_CAV1374__.RAST.CDS.1116 or Klebsiella_oxytoca_CAV1374__.RAST.CDS.163
   Rhea 15392; KEGG R00089; MetaNetX MNXR95444

7. ADPribose Diphosphatase (ADPRDP), EC 3.6.1.13
   ADPribose + H2O → AMP + 2 H+ + alpha-D-Ribose 5-phosphate  (cytoplasm)
   Genes: Klebsiella_oxytoca_CAV1374__.RAST.CDS.478 or Klebsiella_oxytoca_CAV1374__.RAST.CDS.1131
   MetaNetX MNXR95480

8. AMP nucleosidase (AMPN), EC 3.2.2.4
   AMP + H2O → Adenine + alpha-D-Ribose 5-phosphate  (cytoplasm)
   Genes: Klebsiella_oxytoca_CAV1374__.RAST.CDS.2476
   MetaNetX MNXR68363

9. adenine deaminase (ADD), EC 3.5.4.2
   Adenine + H2O + H+ → Hypoxanthine + Ammonium  (cytoplasm)
   Genes: Klebsiella_oxytoca_CAV1374__.RAST.CDS.2301
   Rhea 23691; KEGG R01244; MetaNetX MNXR95443

10. hypoxanthine dehydrogenase (HXAND), EC 1.17.1.4
   H2O + Hypoxanthine + NAD+ → H+ + NADH + Xanthine  (cytoplasm)
   Genes: Klebsiella_oxytoca_CAV1374__.RAST.CDS.2737 or Klebsiella_oxytoca_CAV1374__.RAST.CDS.2738
   Rhea 24673; KEGG R01768; MetaNetX MNXR100747

11. Purine-Nucleoside Phosphorylase (Xanthosine) (PUNP7), EC 2.4.2.-, 2.4.2.1
   phosphate + xanthosine ⇌ alpha-D-Ribose 1-phosphate + Xanthine  (cytoplasm)
   Genes: Klebsiella_oxytoca_CAV1374__.RAST.CDS.4008 or Klebsiella_oxytoca_CAV1374__.RAST.CDS.5667 or Klebsiella_oxytoca_CAV1374__.RAST.CDS.2063
   Rhea 27641; KEGG R02297; MetaNetX MNXR103349

12. Purine-Nucleoside Phosphorylase (Adenosine) (PUNP1), EC 2.4.2.1
   Adenosine + phosphate ⇌ Adenine + alpha-D-Ribose 1-phosphate  (cytoplasm)
   Genes: Klebsiella_oxytoca_CAV1374__.RAST.CDS.4008 or Klebsiella_oxytoca_CAV1374__.RAST.CDS.5667 or Klebsiella_oxytoca_CAV1374__.RAST.CDS.2063
   Rhea 27645; KEGG R01561; MetaNetX MNXR103343

13. Ap4A hydrolase (AP4AH), EC 3.6.1.41
   P(1),P(4)-bis(5-adenosyl) tetraphosphate(4-) + H2O → 2 ADP + 2 H+  (cytoplasm)
   Genes: Klebsiella_oxytoca_CAV1374__.RAST.CDS.5585
   MetaNetX MNXR734

14. 3, 5-Bisphosphate Nucleotidase (BPNT), EC 3.1.3.7, 3.1.3.97
   H2O + adenosine 3,5-bismonophosphate(4-) → AMP + phosphate  (cytoplasm)
   Genes: Klebsiella_oxytoca_CAV1374__.RAST.CDS.5962
   Rhea 10043; KEGG R00188; MetaNetX MNXR96321

15. ATPcytidine 5-Phosphotransferase (CYTDK1), EC 2.7.1.213, 2.7.1.48
   ATP + Cytidine → ADP + CMP + H+  (cytoplasm)
   Genes: Klebsiella_oxytoca_CAV1374__.RAST.CDS.2357
   Rhea 24677; KEGG R00513; MetaNetX MNXR97041

16. cytidine kinase (GTP) (CYTDK2), EC 2.7.1.213, 2.7.1.48
   Cytidine + GTP → CMP + GDP + H+  (cytoplasm)
   Genes: Klebsiella_oxytoca_CAV1374__.RAST.CDS.2357
   Rhea 28165; KEGG R00517; MetaNetX MNXR97042

17. Cytidylate Kinase (CMP) (CYTK1), EC 2.7.4.14, 2.7.4.25
   ATP + CMP ⇌ ADP + CDP  (cytoplasm)
   Genes: Klebsiella_oxytoca_CAV1374__.RAST.CDS.4481
   Rhea 11603; KEGG R00512; MetaNetX MNXR97047

18. Nucleoside-Diphosphate Kinase (ATP:CDP) (NDPK3), EC 2.7.4.6
   ATP + CDP ⇌ ADP + CTP  (cytoplasm)
   Genes: Klebsiella_oxytoca_CAV1374__.RAST.CDS.1935
   Rhea 25240; KEGG R00570; MetaNetX MNXR101936

19. dCTP deaminase (DCTPD2), EC 3.5.4.13
   CTP + H2O + H+ → Ammonium + UTP  (cytoplasm)
   Genes: Klebsiella_oxytoca_CAV1374__.RAST.CDS.2358
   MetaNetX MNXR82167

20. CTP Synthase (NH3) (CTPS1), EC 6.3.4.2
   ATP + Ammonium + UTP → ADP + CTP + 2 H+ + phosphate  (cytoplasm)
   Genes: Klebsiella_oxytoca_CAV1374__.RAST.CDS.1560 or Klebsiella_oxytoca_CAV1374__.RAST.CDS.4320 or Klebsiella_oxytoca_CAV1374__.RAST.CDS.4007
   Rhea 16600; KEGG R00571; MetaNetX MNXR96944

21. ribonucleoside-triphosphate reductase (CTP) (RNTR3), EC 1.17.4.2
   CTP + Reduced thioredoxin → dCTP + H2O + Oxidized thioredoxin  (cytoplasm)
   Genes: Klebsiella_oxytoca_CAV1374__.RAST.CDS.5923
   KEGG R02022; MetaNetX MNXR104076

22. dCTP deaminase (DCTPD), EC 3.5.4.13
   dCTP + H2O + H+ → dUTP + Ammonium  (cytoplasm)
   Genes: Klebsiella_oxytoca_CAV1374__.RAST.CDS.2358
   Rhea 22683; KEGG R02325; MetaNetX MNXR97201

23. Nucleoside-Diphosphate Kinase (ATP:dUDP) (NDPK6), EC 2.7.4.6
   ATP + dUDP ⇌ ADP + dUTP  (cytoplasm)
   Genes: Klebsiella_oxytoca_CAV1374__.RAST.CDS.1935
   Rhea 28585; KEGG R02331; MetaNetX MNXR101938

24. Nucleoside-Diphosphate Kinase (ATP:dCDP) (NDPK7), EC 2.7.4.6
   ATP + dCDP ⇌ ADP + dCTP  (cytoplasm)
   Genes: Klebsiella_oxytoca_CAV1374__.RAST.CDS.1935
   Rhea 27681; KEGG R02326; MetaNetX MNXR101939

25. UTPcytidine 5-phosphotransferase (CYTDK4), EC 2.7.1.48
   Cytidine + UTP → CMP + H+ + UDP  (cytoplasm)
   Genes: Klebsiella_oxytoca_CAV1374__.RAST.CDS.2357
   MetaNetX MNXR73672

26. Nucleoside-Diphosphate Kinase (ATP:UDP) (NDPK2), EC 2.7.4.6
   ATP + UDP ⇌ ADP + UTP  (cytoplasm)
   Genes: Klebsiella_oxytoca_CAV1374__.RAST.CDS.1935
   Rhea 25101; KEGG R00156; MetaNetX MNXR101935

27. ribonucleoside-triphosphate reductase (UTP) (RNTR4), EC 1.17.4.2
   Reduced thioredoxin + UTP → dUTP + H2O + Oxidized thioredoxin  (cytoplasm)
   Genes: Klebsiella_oxytoca_CAV1374__.RAST.CDS.5923
   KEGG R02023; MetaNetX MNXR104079

28. Ribonucleoside-Diphosphate Reductase (CDP) (RNDR3), EC 1.17.4.1
   CDP + Reduced thioredoxin → dCDP + H2O + Oxidized thioredoxin  (cytoplasm)
   Genes: Klebsiella_oxytoca_CAV1374__.RAST.CDS.2197 or (Klebsiella_oxytoca_CAV1374__.RAST.CDS.1701 and Klebsiella_oxytoca_CAV1374__.RAST.CDS.1702 and Klebsiella_oxytoca_CAV1374__.RAST.CDS.1703) or Klebsiella_oxytoca_CAV1374__.RAST.CDS.2198
   KEGG R02024; MetaNetX MNXR104064

29. Cytidylate Kinase (dCMP) (CYTK2), EC 2.7.4.13, 2.7.4.14, 2.7.4.25
   ATP + dCMP ⇌ ADP + dCDP  (cytoplasm)
   Genes: Klebsiella_oxytoca_CAV1374__.RAST.CDS.4481
   Rhea 25097; KEGG R01665; MetaNetX MNXR97053

30. Deoxyguanylate Kinase (dGMP:ATP) (DGK1), EC 2.7.4.12, 2.7.4.13, 2.7.4.8
   ATP + dGMP ⇌ ADP + dGDP  (cytoplasm)
   Genes: Klebsiella_oxytoca_CAV1374__.RAST.CDS.6122 or Klebsiella_oxytoca_CAV1374__.RAST.CDS.523
   Rhea 12700; KEGG R02090; MetaNetX MNXR97320

31. Nucleoside-Diphosphate Kinase (ATP:dGDP) (NDPK5), EC 2.7.4.6
   ATP + dGDP ⇌ ADP + dGTP  (cytoplasm)
   Genes: Klebsiella_oxytoca_CAV1374__.RAST.CDS.1935
   Rhea 27693; KEGG R01857; MetaNetX MNXR96118

32. Nucleoside triphosphate tripolyhydrolase (NTPTP1), EC 3.1.5.1
   dGTP + H2O → Deoxyguanosine + triphosphate(5-)  (cytoplasm)
   Genes: Klebsiella_oxytoca_CAV1374__.RAST.CDS.5434
   MetaNetX MNXR69563

33. adenylate kinase (Inorganic triphosphate) (ADK2), EC 2.7.4.3
   AMP + triphosphate(5-) ⇌ ADP + Diphosphate  (cytoplasm)
   Genes: Klebsiella_oxytoca_CAV1374__.RAST.CDS.5054
   MetaNetX MNXR480

34. Deoxyuridine Kinase (ATP:Deoxyuridine) (DURIK1), EC 2.7.1.145, 2.7.1.21
   ATP + Deoxyuridine → ADP + dUMP + H+  (cytoplasm)
   Genes: Klebsiella_oxytoca_CAV1374__.RAST.CDS.2804
   Rhea 28209; KEGG R02099; MetaNetX MNXR97817

35. Thymidylate Synthase (TMDS), EC 2.1.1.45
   dUMP + 5,10-Methylenetetrahydrofolate → 7,8-Dihydrofolate + dTMP  (cytoplasm)
   Genes: Klebsiella_oxytoca_CAV1374__.RAST.CDS.1466
   KEGG R02101; MetaNetX MNXR104889

36. DTMP Kinase (DTMPK), EC 2.7.4.12, 2.7.4.13, 2.7.4.9
   ATP + dTMP → ADP + dTDP  (cytoplasm)
   Genes: Klebsiella_oxytoca_CAV1374__.RAST.CDS.4122
   Rhea 13520; KEGG R02094; MetaNetX MNXR97804

37. Nucleoside-Diphosphate Kinase (ATP:dTDP) (NDPK4), EC 2.7.4.6
   ATP + dTDP ⇌ ADP + dTTP  (cytoplasm)
   Genes: Klebsiella_oxytoca_CAV1374__.RAST.CDS.1935
   Rhea 27685; KEGG R02093; MetaNetX MNXR101937

38. Deoxyuridine Phosphorylase (DURIPP), EC 2.4.2.1, 2.4.2.2, 2.4.2.3, 2.4.2.4
   Deoxyuridine + phosphate ⇌ 2-Deoxy-D-ribose 1-phosphate + uracil  (cytoplasm)
   Genes: Klebsiella_oxytoca_CAV1374__.RAST.CDS.5667 or Klebsiella_oxytoca_CAV1374__.RAST.CDS.4008
   Rhea 22827; KEGG R02484; MetaNetX MNXR97818

39. guanosine-5-triphosphate,3-diphosphate diphosphatase (GTPDPDP), EC 3.6.1.40
   Guanosine 3-diphosphate 5-triphosphate + H2O → H+ + phosphate + Guanosine 3,5-bis(diphosphate)  (cytoplasm)
   Genes: Klebsiella_oxytoca_CAV1374__.RAST.CDS.184
   MetaNetX MNXR69191

40. guanosine-3,5-bis(diphosphate) 3-diphosphatase (PPGPPDP), EC 3.1.7.2
   H2O + Guanosine 3,5-bis(diphosphate) → GDP + Diphosphate  (cytoplasm)
   Genes: Klebsiella_oxytoca_CAV1374__.RAST.CDS.521
   MetaNetX MNXR69771

41. Inosine hydrolase (INSH), EC 3.2.2.8
   H2O + Inosine → Hypoxanthine + D-ribose  (cytoplasm)
   Genes: Klebsiella_oxytoca_CAV1374__.RAST.CDS.3525 or Klebsiella_oxytoca_CAV1374__.RAST.CDS.5616
   MetaNetX MNXR69281

42. Nucleoside-Diphosphate Kinase (ATP:GDP) (NDPK1), EC 2.7.4.6
   ATP + GDP ⇌ ADP + GTP  (cytoplasm)
   Genes: Klebsiella_oxytoca_CAV1374__.RAST.CDS.1935
   Rhea 27689; KEGG R00330; MetaNetX MNXR96119

43. 5-Nucleotidase (dAMP) (NTD6), EC 3.1.3.5, 3.1.3.89
   dAMP(2-) + H2O → 2-deoxyadenosine + phosphate  (cytoplasm)
   Genes: Klebsiella_oxytoca_CAV1374__.RAST.CDS.5049
   Rhea 29374; KEGG R02088; MetaNetX MNXR102036

44. Deoxyadenosine Deaminase (DADA), EC 3.5.4.4
   2-deoxyadenosine + H2O + H+ → Deoxyinosine + Ammonium  (cytoplasm)
   Genes: Klebsiella_oxytoca_CAV1374__.RAST.CDS.3035
   Rhea 28193; KEGG R02556; MetaNetX MNXR97076

45. 5-Nucleotidase (AMP) (NTD7), EC 3.1.3.5
   AMP + H2O → Adenosine + phosphate  (cytoplasm)
   Genes: Klebsiella_oxytoca_CAV1374__.RAST.CDS.5049
   Rhea 29378; KEGG R00183; MetaNetX MNXR102037

46. 5-Nucleotidase (dGMP) (NTD8), EC 3.1.3.5, 3.1.3.89
   dGMP + H2O → Deoxyguanosine + phosphate  (cytoplasm)
   Genes: Klebsiella_oxytoca_CAV1374__.RAST.CDS.5049
   Rhea 29382; KEGG R01968; MetaNetX MNXR102038

47. Ribonucleoside-Diphosphate Reductase (ADP) (RNDR1), EC 1.17.4.1
   ADP + Reduced thioredoxin → dADP + H2O + Oxidized thioredoxin  (cytoplasm)
   Genes: Klebsiella_oxytoca_CAV1374__.RAST.CDS.2197 or (Klebsiella_oxytoca_CAV1374__.RAST.CDS.1703 and Klebsiella_oxytoca_CAV1374__.RAST.CDS.1702 and Klebsiella_oxytoca_CAV1374__.RAST.CDS.1701) or Klebsiella_oxytoca_CAV1374__.RAST.CDS.2198
   KEGG R02017; MetaNetX MNXR104060

48. guanylate kinase (GMPdATP) (GK2), EC 2.7.4.8
   dATP + GMP ⇌ dADP + GDP  (cytoplasm)
   Genes: Klebsiella_oxytoca_CAV1374__.RAST.CDS.6122 or Klebsiella_oxytoca_CAV1374__.RAST.CDS.523
   MetaNetX MNXR69139

49. Nucleoside-Diphosphate Kinase (ATP:dADP) (NDPK8), EC 2.7.4.6
   ATP + dADP ⇌ ADP + dATP  (cytoplasm)
   Genes: Klebsiella_oxytoca_CAV1374__.RAST.CDS.1935
   Rhea 27677; KEGG R01137; MetaNetX MNXR101940

50. ATP:AMP Phosphotransferase Ec:2.7.4.11 (r0345)
   ATP + dAMP(2-) ⇌ ADP + dADP  (cytoplasm)
   Genes: Klebsiella_oxytoca_CAV1374__.RAST.CDS.5054
   MetaNetX MNXR68634

51. Ribonucleoside-Diphosphate Reductase (GDP) (RNDR2), EC 1.17.4.1
   GDP + Reduced thioredoxin → dGDP + H2O + Oxidized thioredoxin  (cytoplasm)
   Genes: Klebsiella_oxytoca_CAV1374__.RAST.CDS.2197 or (Klebsiella_oxytoca_CAV1374__.RAST.CDS.1703 and Klebsiella_oxytoca_CAV1374__.RAST.CDS.1701 and Klebsiella_oxytoca_CAV1374__.RAST.CDS.1702) or Klebsiella_oxytoca_CAV1374__.RAST.CDS.2198
   KEGG R02019; MetaNetX MNXR104062

52. Ribonucleoside-Diphosphate Reductase (UDP) (RNDR4), EC 1.17.4.1
   Reduced thioredoxin + UDP → dUDP + H2O + Oxidized thioredoxin  (cytoplasm)
   Genes: Klebsiella_oxytoca_CAV1374__.RAST.CDS.2197 or (Klebsiella_oxytoca_CAV1374__.RAST.CDS.1703 and Klebsiella_oxytoca_CAV1374__.RAST.CDS.1701 and Klebsiella_oxytoca_CAV1374__.RAST.CDS.1702) or Klebsiella_oxytoca_CAV1374__.RAST.CDS.2198
   KEGG R02018; MetaNetX MNXR104066

53. ribonucleoside-triphosphate reductase (ATP) (RNTR1), EC 1.17.4.2
   ATP + Reduced thioredoxin → dATP + H2O + Oxidized thioredoxin  (cytoplasm)
   Genes: Klebsiella_oxytoca_CAV1374__.RAST.CDS.5923
   KEGG R02014; MetaNetX MNXR104070

54. ribonucleoside-triphosphate reductase (GTP) (RNTR2), EC 1.17.4.2
   GTP + Reduced thioredoxin → dGTP + H2O + Oxidized thioredoxin  (cytoplasm)
   Genes: Klebsiella_oxytoca_CAV1374__.RAST.CDS.5923
   KEGG R02020; MetaNetX MNXR104073

55. Sulfate Adenylyltransferase (SADT), EC 2.7.7.4
   ATP + H+ + sulfate → 5-adenylyl sulfate(2-) + Diphosphate  (cytoplasm)
   Genes: Klebsiella_oxytoca_CAV1374__.RAST.CDS.1575 or Klebsiella_oxytoca_CAV1374__.RAST.CDS.1576
   KEGG R00529; MetaNetX MNXR104240

56. Adenylyl-Sulfate Kinase (ADSK), EC 2.7.1.25
   5-adenylyl sulfate(2-) + ATP → ADP + H+ + Phosphoadenosine phosphosulfate  (cytoplasm)
   Genes: Klebsiella_oxytoca_CAV1374__.RAST.CDS.1577
   Rhea 24155; KEGG R00509; MetaNetX MNXR95159

57. Thymidine Kinase (ATP:Thymidine) (TMDK1), EC 2.7.1.145, 2.7.1.21
   ATP + Thymidine → ADP + dTMP + H+  (cytoplasm)
   Genes: Klebsiella_oxytoca_CAV1374__.RAST.CDS.2804
   KEGG R01567; MetaNetX MNXR104885

58. Adenylosuccinate Synthase (ADSS), EC 6.3.4.4
   L-aspartate + GTP + IMP → N6-(1,2-Dicarboxyethyl)-AMP + GDP + 2 H+ + phosphate  (cytoplasm)
   Genes: Klebsiella_oxytoca_CAV1374__.RAST.CDS.5996
   Rhea 15756; KEGG R01135; MetaNetX MNXR95495

59. ITPcytidine 5-phosphotransferase (CYTDK3), EC 2.7.4.14
   Cytidine + ITP(3-) → CMP + H+ + IDP(3-)  (cytoplasm)
   Genes: Klebsiella_oxytoca_CAV1374__.RAST.CDS.4481
   MetaNetX MNXR73711

60. Nucleoside-Diphosphate Kinase (ATP:IDP) (NDPK9), EC 2.7.4.6
   ATP + IDP(3-) ⇌ ADP + ITP(3-)  (cytoplasm)
   Genes: Klebsiella_oxytoca_CAV1374__.RAST.CDS.1935
   Rhea 30350; KEGG R00722; MetaNetX MNXR101941

61. Guanylate Kinase (GMP:ATP) (GK1), EC 2.7.4.8
   ATP + GMP ⇌ ADP + GDP  (cytoplasm)
   Genes: Klebsiella_oxytoca_CAV1374__.RAST.CDS.6122 or Klebsiella_oxytoca_CAV1374__.RAST.CDS.523
   Rhea 20783; KEGG R00332; MetaNetX MNXR100144

62. GMP Reductase (GMPR), EC 1.7.1.7
   GMP + 2 H+ + NADPH → IMP + NADP+ + Ammonium  (cytoplasm)
   Genes: Klebsiella_oxytoca_CAV1374__.RAST.CDS.5518
   Rhea 17188; KEGG R01134; MetaNetX MNXR100382

63. IMP Dehydrogenase (IMPD), EC 1.1.1.205
   H2O + IMP + NAD+ → H+ + NADH + Xanthosine 5-phosphate  (cytoplasm)
   Genes: Klebsiella_oxytoca_CAV1374__.RAST.CDS.1974
   Rhea 11711; KEGG R01130; MetaNetX MNXR100830

64. GMP Synthase (GMPS2), EC 6.3.5.2
   ATP + L-glutamine + H2O + Xanthosine 5-phosphate → AMP + L-glutamate + GMP + 2 H+ + Diphosphate  (cytoplasm)
   Genes: Klebsiella_oxytoca_CAV1374__.RAST.CDS.1975
   Rhea 11683; KEGG R01231; MetaNetX MNXR100384

65. 5-Nucleotidase (GMP) (NTD9), EC 3.1.3.5
   GMP + H2O → Guanosine + phosphate  (cytoplasm)
   Genes: Klebsiella_oxytoca_CAV1374__.RAST.CDS.5049
   Rhea 27717; KEGG R01227; MetaNetX MNXR100381

66. Guanosine ribohydrolase (GNNUC), EC 3.2.2.1
   Guanosine + H2O → Guanine + D-ribose  (cytoplasm)
   Genes: Klebsiella_oxytoca_CAV1374__.RAST.CDS.5616 or Klebsiella_oxytoca_CAV1374__.RAST.CDS.3525
   MetaNetX MNXR69180

67. guanosine kinase (GSNK), EC 2.7.1.73
   ATP + Guanosine → ADP + GMP + H+  (cytoplasm)
   Genes: Klebsiella_oxytoca_CAV1374__.RAST.CDS.5052
   MetaNetX MNXR2817

68. 5-Nucleotidase (XMP) (NTD10), EC 3.1.3.5
   H2O + Xanthosine 5-phosphate → phosphate + xanthosine  (cytoplasm)
   Genes: Klebsiella_oxytoca_CAV1374__.RAST.CDS.5049
   Rhea 28533; KEGG R02719; MetaNetX MNXR102029

69. Xanthosine hydrolase (XTSNH), EC 3.2.2.8
   H2O + xanthosine → D-ribose + Xanthine  (cytoplasm)
   Genes: Klebsiella_oxytoca_CAV1374__.RAST.CDS.5616 or Klebsiella_oxytoca_CAV1374__.RAST.CDS.3525
   MetaNetX MNXR70077

Genes: Klebsiella_oxytoca_CAV1374__.RAST.CDS.5964, Klebsiella_oxytoca_CAV1374__.RAST.CDS.2301, Klebsiella_oxytoca_CAV1374__.RAST.CDS.5054, Klebsiella_oxytoca_CAV1374__.RAST.CDS.1116, Klebsiella_oxytoca_CAV1374__.RAST.CDS.163, Klebsiella_oxytoca_CAV1374__.RAST.CDS.478, Klebsiella_oxytoca_CAV1374__.RAST.CDS.1131, Klebsiella_oxytoca_CAV1374__.RAST.CDS.1577, Klebsiella_oxytoca_CAV1374__.RAST.CDS.5996, Klebsiella_oxytoca_CAV1374__.RAST.CDS.2476, Klebsiella_oxytoca_CAV1374__.RAST.CDS.5585, Klebsiella_oxytoca_CAV1374__.RAST.CDS.5962, Klebsiella_oxytoca_CAV1374__.RAST.CDS.1560, Klebsiella_oxytoca_CAV1374__.RAST.CDS.4320, Klebsiella_oxytoca_CAV1374__.RAST.CDS.4007, Klebsiella_oxytoca_CAV1374__.RAST.CDS.2357, Klebsiella_oxytoca_CAV1374__.RAST.CDS.4481, Klebsiella_oxytoca_CAV1374__.RAST.CDS.3035, Klebsiella_oxytoca_CAV1374__.RAST.CDS.2358, Klebsiella_oxytoca_CAV1374__.RAST.CDS.6122, Klebsiella_oxytoca_CAV1374__.RAST.CDS.523, Klebsiella_oxytoca_CAV1374__.RAST.CDS.4122, Klebsiella_oxytoca_CAV1374__.RAST.CDS.2804, Klebsiella_oxytoca_CAV1374__.RAST.CDS.5667, Klebsiella_oxytoca_CAV1374__.RAST.CDS.4008, Klebsiella_oxytoca_CAV1374__.RAST.CDS.5518, Klebsiella_oxytoca_CAV1374__.RAST.CDS.1975, Klebsiella_oxytoca_CAV1374__.RAST.CDS.5616, Klebsiella_oxytoca_CAV1374__.RAST.CDS.3525, Klebsiella_oxytoca_CAV1374__.RAST.CDS.5052, Klebsiella_oxytoca_CAV1374__.RAST.CDS.184, Klebsiella_oxytoca_CAV1374__.RAST.CDS.2737, Klebsiella_oxytoca_CAV1374__.RAST.CDS.2738, Klebsiella_oxytoca_CAV1374__.RAST.CDS.1974, Klebsiella_oxytoca_CAV1374__.RAST.CDS.1935, Klebsiella_oxytoca_CAV1374__.RAST.CDS.5049, Klebsiella_oxytoca_CAV1374__.RAST.CDS.5434, Klebsiella_oxytoca_CAV1374__.RAST.CDS.521, Klebsiella_oxytoca_CAV1374__.RAST.CDS.2063, Klebsiella_oxytoca_CAV1374__.RAST.CDS.2197, Klebsiella_oxytoca_CAV1374__.RAST.CDS.1703, Klebsiella_oxytoca_CAV1374__.RAST.CDS.1702, Klebsiella_oxytoca_CAV1374__.RAST.CDS.1701, Klebsiella_oxytoca_CAV1374__.RAST.CDS.2198, Klebsiella_oxytoca_CAV1374__.RAST.CDS.5923, Klebsiella_oxytoca_CAV1374__.RAST.CDS.1575, Klebsiella_oxytoca_CAV1374__.RAST.CDS.1576, Klebsiella_oxytoca_CAV1374__.RAST.CDS.1466